4-aminobutanoate degradation in Pisolithus tinctorius Marx 270

Class: Amino-acid degradation. Proteins placed by automatic annotation (unreviewed entries).

Member: succinate-semialdehyde dehydrogenase (NAD(+)) (EC 1.2.1.24); succinate-semialdehyde dehydrogenase [NAD(P)(+)] (EC 1.2.1.16); succinate-semialdehyde dehydrogenase (NADP(+)) (EC 1.2.1.79). Genes: M404DRAFT_19318 (A0A0C3PUM6)
  succinate semialdehyde + NAD(+) + H2O = succinate + NADH + 2 H(+) [RHEA:13217]
  succinate semialdehyde + NADP(+) + H2O = succinate + NADPH + 2 H(+) [RHEA:13213]
